Pathway: Alanine, aspartate and glutamate metabolism - Companilactobacillus futsaii
KEGG pathway lft00250
Organism: Companilactobacillus futsaii (Prokaryotes > Bacteria > Bacilli > Companilactobacillus)
Genes are placed on KEGG's reference pathway by orthology. The organism may not use every step.
Class: Metabolism > Amino acid metabolism

Reactions:
* Succinate semialdehyde => Succinate. Succinate semialdehyde + NAD+ + H2O <=> Succinate + NADH + H+ (R00713, EC 1.2.1.16). Catalysed by succinate-semialdehyde dehydrogenase / glutarate-semialdehyde dehydrogenase: FG051_12295.
* Succinate semialdehyde => Succinate. Succinate semialdehyde + NADP+ + H2O <=> Succinate + NADPH + H+ (R00714, EC 1.2.1.16, 1.2.1.79). Catalysed by succinate-semialdehyde dehydrogenase / glutarate-semialdehyde dehydrogenase: FG051_12295.
* L-Glutamate <=> Ammonia + 2-Oxoglutarate. L-Glutamate + NADP+ + H2O <=> 2-Oxoglutarate + Ammonia + NADPH + H+ (R00248, EC 1.4.1.4). Catalysed by glutamate dehydrogenase (NADP+): FG051_08740.
* L-Glutamate => L-Glutamine. ATP + L-Glutamate + Ammonia <=> ADP + Orthophosphate + L-Glutamine (R00253, EC 6.3.1.2). Catalysed by glutamine synthetase: glnA (FG051_04165).
* L-Glutamine => Ammonia + L-Glutamate. L-Glutamine + H2O <=> L-Glutamate + Ammonia (R00256, EC 3.5.1.2, 6.3.5.5). Catalysed by carbamoyl-phosphate synthase large subunit: carB (FG051_01030), FG051_06330; carbamoyl-phosphate synthase small subunit: FG051_01025, FG051_06325; phosphoribosylformylglycinamidine synthase subunit PurQ / glutaminase: purQ (FG051_05110).
* L-Glutamine => Carbamoyl phosphate. 2 ATP + L-Glutamine + HCO3- + H2O <=> 2 ADP + Orthophosphate + L-Glutamate + Carbamoyl phosphate (R00575, EC 6.3.5.5). Catalysed by carbamoyl-phosphate synthase large subunit: carB, FG051_06330; carbamoyl-phosphate synthase small subunit: FG051_01025, FG051_06325.
* L-Glutamine => D-Glucosamine 6-phosphate. L-Glutamine + D-Fructose 6-phosphate <=> L-Glutamate + D-Glucosamine 6-phosphate (R00768, EC 2.6.1.16). Catalysed by glutamine---fructose-6-phosphate transaminase (isomerizing): glmS (FG051_08860).
* L-Glutamine => 5-Phosphoribosylamine. 5-Phosphoribosylamine + Diphosphate + L-Glutamate <=> L-Glutamine + 5-Phospho-alpha-D-ribose 1-diphosphate + H2O (R01072, EC 2.4.2.14). Catalysed by amidophosphoribosyltransferase: FG051_05120.
* Pyruvate => L-Alanine. L-Alanine + NAD+ + H2O <=> Pyruvate + Ammonia + NADH + H+ (R00396, EC 1.4.1.1). Catalysed by alanine dehydrogenase: ald (FG051_01335), ald (FG051_10305).
* L-Aspartate => L-Asparagine. ATP + L-Aspartate + Ammonia <=> AMP + Diphosphate + L-Asparagine (R00483, EC 6.3.1.1). Catalysed by aspartate--ammonia ligase: FG051_00985.
* L-Aspartate <=> D-Aspartate (R00491, EC 5.1.1.13). Catalysed by aspartate racemase: FG051_12370.
* L-Aspartate <=> L-Asparagine. ATP + L-Aspartate + L-Glutamine + H2O <=> AMP + Diphosphate + L-Asparagine + L-Glutamate (R00578, EC 6.3.5.4). Catalysed by asparagine synthase (glutamine-hydrolysing): asnB (FG051_01490).
* L-Aspartate => N6-(1,2-Dicarboxyethyl)-AMP. GTP + IMP + L-Aspartate <=> GDP + Orthophosphate + N6-(1,2-Dicarboxyethyl)-AMP (R01135, EC 6.3.4.4). Catalysed by adenylosuccinate synthase: FG051_00075.
* N6-(1,2-Dicarboxyethyl)-AMP => Fumarate. N6-(1,2-Dicarboxyethyl)-AMP <=> Fumarate + AMP (R01083, EC 4.3.2.2). Catalysed by adenylosuccinate lyase: purB (FG051_02755).
* L-Aspartate => N-Carbamoyl-L-aspartate. Carbamoyl phosphate + L-Aspartate <=> Orthophosphate + N-Carbamoyl-L-aspartate (R01397, EC 2.1.3.2). Catalysed by aspartate carbamoyltransferase catalytic subunit: FG051_07275.
* L-Aspartate => N-(L-Arginino)succinate. ATP + L-Citrulline + L-Aspartate <=> AMP + Diphosphate + N-(L-Arginino)succinate (R01954, EC 6.3.4.5). Catalysed by argininosuccinate synthase: FG051_01180.
* N-(L-Arginino)succinate => Fumarate. N-(L-Arginino)succinate <=> Fumarate + L-Arginine (R01086, EC 4.3.2.1). Catalysed by argininosuccinate lyase: argH (FG051_01185).
